Protein homeostasis > ubiquitin-proteasome system > ubiquitin-fold protein conjugation > Cullin-based ubiquitylation complexes > CUL4-DDB1 E3 ubiquitin ligase complexes > substrate adaptor activities > substrate adaptor (ASG2)
Triticum turgidum, MapMan bin assignment (PLAZA 5.0)

Identifier: 19.2.2.8.3.4.3
Parent bin: Protein homeostasis > ubiquitin-proteasome system > ubiquitin-fold protein conjugation > Cullin-based ubiquitylation complexes > CUL4-DDB1 E3 ubiquitin ligase complexes > substrate adaptor activities

Genes assigned to this bin (2):
- TRITD4Av1G001220
- TRITD4Bv1G175340
